DUMP biosynthesis in Wenxinia saemankumensis

Class: Pyrimidine metabolism. Proteins placed by automatic annotation (unreviewed entries).

Sub-pathway: dUMP from dCTP (dUTP route)
Step 2 of 2: dUTP diphosphatase (EC 3.6.1.23). Genes: dut (SAMN05444417_1600, A0A1M6DU78)
  dUTP + H2O = dUMP + diphosphate + H(+) [RHEA:10248]
